AGORA2 Bacteroides clarus ERR2230074: NAD metabolism
Organism: Bacteroides clarus ERR2230074
15 reactions and 13 genes.

1. L-aspartate oxidase (ASPO1), EC 1.4.3.16
   L-aspartate + H2O + O2 => Hydrogen peroxide + Ammonium + Oxaloacetate  (cytosol)
   Genes: ERR2230074.contigs.RAST.CDS.1585

2. L-aspartate oxidase (ASPO5), EC 1.4.3.16
   L-aspartate + Fumarate => H+ + Iminoaspartate + Succinate  (cytosol)

3. quinolinate synthase (QULNS), EC 4.1.99.-
   Dihydroxyacetone phosphate + Iminoaspartate => 2 H2O + phosphate + quinolinate(2-)  (cytosol)
   Genes: ERR2230074.contigs.RAST.CDS.222

4. Nicotinate-Nucleotide Diphosphorylase (Carboxylating) (NNDPR), EC 2.4.2.19
   2 H+ + 5-Phospho-alpha-D-ribose 1-diphosphate + quinolinate(2-) => CO2 + Nicotinate D-ribonucleotide + Diphosphate  (cytosol)
   Genes: ERR2230074.contigs.RAST.CDS.735

5. Nicotinate-Nucleotide Adenylyltransferase (NNATr), EC 2.7.7.1, 2.7.7.18
   ATP + H+ + Nicotinate D-ribonucleotide => Deamino-NAD+ + Diphosphate  (cytosol)
   Genes: ERR2230074.contigs.RAST.CDS.1439

6. NAD synthase (nh3) (NADS1), EC 6.3.1.5, 6.3.5.1
   ATP + Deamino-NAD+ + Ammonium => AMP + H+ + NAD+ + Diphosphate  (cytosol)
   Genes: ERR2230074.contigs.RAST.CDS.2068

7. NAD Synthase (Glutamine-Hydrolysing) (NADS2), EC 6.3.5.1
   ATP + Deamino-NAD+ + L-glutamine + H2O => AMP + L-glutamate + H+ + NAD+ + Diphosphate  (cytosol)
   Genes: ERR2230074.contigs.RAST.CDS.2068

8. Nicotinate-nucleotide dimethylbenzimidazole phosphoribosyltransferase (NNDMBRT), EC 2.4.2.21
   5,6-Dimethylbenzimidazole + Nicotinate D-ribonucleotide => N1-(5-Phospho-alpha-D-ribosyl)-5,6-dimethylbenzimidazole + H+ + Nicotinate  (cytosol)
   Genes: ERR2230074.contigs.RAST.CDS.2650

9. NAPRTase (NAPRT), EC 2.4.2.11
   H+ + Nicotinate + 5-Phospho-alpha-D-ribose 1-diphosphate => Nicotinate D-ribonucleotide + Diphosphate  (cytosol)
   Genes: ERR2230074.contigs.RAST.CDS.2659

10. Nicotinate D-Ribonucleotide Phosphohydrolase (NT5C), EC 3.1.3.-, 3.1.3.5
   H2O + Nicotinate D-ribonucleotide => Nicotinate D-ribonucleoside + phosphate  (cytosol)
   Genes: ERR2230074.contigs.RAST.CDS.65 or ERR2230074.contigs.RAST.CDS.64 or ERR2230074.contigs.RAST.CDS.1973

11. nucleotide phosphatase (NP1_r), EC 2.4.2.1
   H+ + Nicotinate + alpha-D-Ribose 1-phosphate <=> Nicotinate D-ribonucleoside + phosphate  (cytosol)
   Genes: ERR2230074.contigs.RAST.CDS.2396 or ERR2230074.contigs.RAST.CDS.1481

12. L-aspartate oxidase (ASPO6), EC 1.4.3.16
   L-aspartate + O2 => Hydrogen peroxide + H+ + Iminoaspartate  (cytosol)
   Genes: ERR2230074.contigs.RAST.CDS.1585

13. NAD Kinase (NADK), EC 2.7.1.23
   ATP + NAD+ => ADP + H+ + NADP+  (cytosol)
   Genes: ERR2230074.contigs.RAST.CDS.3130

14. NAD kinase (dTTP) (NADK2), EC 2.7.1.23
   dTTP + NAD+ => dTDP + H+ + NADP+  (cytosol)
   Genes: ERR2230074.contigs.RAST.CDS.3130

15. Purine-Nucleoside Phosphorylase (PNP), EC 2.4.2.-, 2.4.2.1
   phosphate + N-Ribosylnicotinamide <=> H+ + Nicotinamide + alpha-D-Ribose 1-phosphate  (cytosol)
   Genes: ERR2230074.contigs.RAST.CDS.1481 or ERR2230074.contigs.RAST.CDS.2396